Carbapenem biosynthesis - Bifidobacterium pseudolongum
KEGG pathway bpsp00332
Organism: Bifidobacterium pseudolongum (Prokaryotes > Bacteria > Actinomycetota > Bifidobacterium)
Genes are placed on KEGG's reference pathway by orthology. The organism may not use every step.
Class: Metabolism > Biosynthesis of other secondary metabolites

Carbapenems are broad-spectrum beta-lactam antibiotics, which are often considered as the antibiotics of last resort. A naturally occurring carbapenem, thienamycin, was first discovered in Streptomyces cattleya. This diagram shows how a simple carbapenem, carbapenem-3-carboxylate, is synthesized from malonyl-CoA and pyrroline-5-carboxylate. For structurally complex carbapenems, such as thienamycin, olivanic acid, epi-thienamycin and carbapenems of the OA-6129 group, uncertainty remains about the mechanism and timing for the inversion of the C-5 carbapenam bridgehead, the desaturation of the C-2/C-3 bond and the attachment of the C-2 and C-6 side chains.

Reactions:
L-Glutamate => L-Glutamyl 5-phosphate. ATP + L-Glutamate <=> ADP + L-Glutamyl 5-phosphate (R00239, EC 2.7.2.11). Catalysed by glutamate 5-kinase: AH67_01635.
L-Glutamyl 5-phosphate => L-Glutamate 5-semialdehyde. L-Glutamate 5-semialdehyde + Orthophosphate + NADP+ <=> L-Glutamyl 5-phosphate + NADPH + H+ (R03313, EC 1.2.1.41). Catalysed by glutamate-5-semialdehyde dehydrogenase: AH67_04030.
